Organism: Lactuca sativa
Source: MapMan bin assignment (PLAZA 5.0)

Genes assigned to this bin (1):
- Lsat_1_v5_gn_4_27921

MapMan bin: Cell cycle organisation > DNA replication > elongation > DNA-tracking platform > PCNA sliding clamp loader complex > component RFC1
Identifier: 13.2.3.4.2.1
Parent bin: Cell cycle organisation > DNA replication > elongation > DNA-tracking platform > PCNA sliding clamp loader complex
